# Citrate cycle (TCA cycle) - Clostridiales bacterium FE2010
KEGG pathway cbaf00020
Organism: Clostridiales bacterium FE2010 (Prokaryotes > Bacteria > Clostridia > unclassified Eubacteriales)
Genes are placed on KEGG's reference pathway by orthology. The organism may not use every step.
Only part of this genome's gene assignments is listed here.
Class: Metabolism > Carbohydrate metabolism

[Citrate cycle, first carbon oxidation, oxaloacetate => 2-oxoglutarate (module M00010, complete in this genome)]
(1) Oxaloacetate + Acetyl-CoA <=> Citrate. Citrate + CoA <=> Acetyl-CoA + H2O + Oxaloacetate (R00351, EC 2.3.3.3). Catalysed by citrate (Re)-synthase: JS518_14740.
(2) Citrate <=> Isocitrate. Citrate <=> cis-Aconitate + H2O (R01325, EC 4.2.1.3). Catalysed by aconitate hydratase: JS518_10675. Then: Isocitrate <=> cis-Aconitate + H2O (R01900, EC 4.2.1.3). Catalysed by aconitate hydratase: JS518_10675. Alternatively: Citrate <=> Isocitrate (R01324, EC 4.2.1.3). Catalysed by aconitate hydratase: JS518_10675.
(3) Isocitrate => 2-Oxoglutarate. Isocitrate + NADP+ <=> Oxalosuccinate + NADPH + H+ (R01899, EC 1.1.1.42). Catalysed by isocitrate dehydrogenase: JS518_06325. Then: Oxalosuccinate <=> 2-Oxoglutarate + CO2 (R00268, EC 1.1.1.42). Catalysed by isocitrate dehydrogenase: JS518_06325. Alternatively: Isocitrate + NADP+ <=> 2-Oxoglutarate + CO2 + NADPH + H+ (R00267, EC 1.1.1.42). Catalysed by isocitrate dehydrogenase: JS518_06325.

[Citrate cycle (TCA cycle, Krebs cycle) (module M00009, partly present)]
(1) Acetyl-CoA + Oxaloacetate <=> Citrate. Reaction R00351 (JS518_14740), as in step 1 of module M00010.
(2) Citrate <=> Isocitrate. Reaction R01325 (JS518_10675), as in step 2 of module M00010. Then: Reaction R01900 (JS518_10675), as in step 2 of module M00010. Alternatively: Reaction R01324 (JS518_10675), as in step 2 of module M00010.
(3) Isocitrate => 2-Oxoglutarate. Reaction R01899 (JS518_06325), as in step 3 of module M00010. Then: Reaction R00268 (JS518_06325), as in step 3 of module M00010. Alternatively: Reaction R00267 (JS518_06325), as in step 3 of module M00010.
(4) 2-Oxoglutarate + Enzyme N6-(lipoyl)lysine => [Dihydrolipoyllysine-residue succinyltransferase] S-succinyldihydrolipoyllysine. Reaction R00621 then R03316 or R01700.
(5) [Dihydrolipoyllysine-residue succinyltransferase] S-succinyldihydrolipoyllysine <=> Succinyl-CoA + Enzyme N6-(dihydrolipoyl)lysine. Reaction R02570.
(6) Enzyme N6-(dihydrolipoyl)lysine <=> Enzyme N6-(lipoyl)lysine. Reaction R07618.
  Alternative to steps 4-5: 2-Oxoglutarate <=> Succinyl-CoA. 2 Reduced ferredoxin + Succinyl-CoA + CO2 + 2 H+ <=> 2 Oxidized ferredoxin + 2-Oxoglutarate + CoA (R01197, EC 1.2.7.11, 1.2.7.3). Catalysed by 2-oxoglutarate/2-oxoacid ferredoxin oxidoreductase subunit alpha: JS518_08380; 2-oxoglutarate/2-oxoacid ferredoxin oxidoreductase subunit beta: JS518_08375; 2-oxoglutarate ferredoxin oxidoreductase subunit delta: JS518_08385; 2-oxoglutarate ferredoxin oxidoreductase subunit gamma: JS518_08370.
(7) Succinyl-CoA <=> Succinate. Reaction R00405 or R00432 or R00727 or R10343.
(8) Succinate <=> Fumarate. Reaction R02164.
(9) Fumarate <=> (S)-Malate. (S)-Malate <=> Fumarate + H2O (R01082, EC 4.2.1.2). Catalysed by fumarate hydratase, class II: fumC (JS518_07215).
(10) (S)-Malate => Oxaloacetate. Reaction R00342 or R00361.

[Further reactions]
  Pyruvate <=> Acetyl-CoA. 2 Reduced ferredoxin + Acetyl-CoA + CO2 + 2 H+ <=> 2 Oxidized ferredoxin + Pyruvate + CoA (R01196, EC 1.2.7.1, 1.2.7.11). Catalysed by pyruvate ferredoxin oxidoreductase alpha subunit: porA (JS518_08815); pyruvate ferredoxin oxidoreductase beta subunit: JS518_08820; pyruvate ferredoxin oxidoreductase delta subunit: JS518_08810; pyruvate ferredoxin oxidoreductase gamma subunit: JS518_08805; 2-oxoglutarate/2-oxoacid ferredoxin oxidoreductase subunit alpha: JS518_08380; 2-oxoglutarate/2-oxoacid ferredoxin oxidoreductase subunit beta: JS518_08375; pyruvate-ferredoxin/flavodoxin oxidoreductase: nifJ (JS518_14610).
  Oxaloacetate => Phosphoenolpyruvate. ATP + Oxaloacetate <=> ADP + Phosphoenolpyruvate + CO2 (R00341, EC 4.1.1.49). Catalysed by phosphoenolpyruvate carboxykinase (ATP): pckA (JS518_03920).

[Modules complete in this genome]
  Citrate cycle, first carbon oxidation, oxaloacetate => 2-oxoglutarate (M00010)
  Pyruvate oxidation, pyruvate => acetyl-CoA (M00307)
